Organism: Thermotalea metallivorans. Proteins placed by automatic annotation (unreviewed entries).

Sub-pathway: 5-phospho-alpha-D-ribose 1-diphosphate from D-ribose 5-phosphate (route I)
Step 1 of 1: ribose-phosphate diphosphokinase (EC 2.7.6.1). Genes: prs (AN619_08960, A0A140L7P6)
  D-ribose 5-phosphate + ATP = 5-phospho-alpha-D-ribose 1-diphosphate + AMP + H(+) [RHEA:15609]

Pathway: 5-phospho-alpha-D-ribose 1-diphosphate biosynthesis (metabolic intermediate biosynthesis) in Thermotalea metallivorans.
